Fatty acid beta-oxidation in Pantoea agglomerans

Class: Lipid metabolism. Proteins placed by automatic annotation (unreviewed entries).

Member: long-chain-acyl-CoA dehydrogenase (EC 1.3.8.8); medium-chain acyl-CoA dehydrogenase (EC 1.3.8.7). Genes: NCTC9381_04180 (A0A379AK00)
  a long-chain 2,3-saturated fatty acyl-CoA + oxidized [electron-transfer flavoprotein] + H(+) = a long-chain (2E)-enoyl-CoA + reduced [electron-transfer flavoprotein] [RHEA:17721]
  a medium-chain 2,3-saturated fatty acyl-CoA + oxidized [electron-transfer flavoprotein] + H(+) = a medium-chain (2E)-enoyl-CoA + reduced [electron-transfer flavoprotein] [RHEA:14477]
Member: acetyl-CoA C-acyltransferase (EC 2.3.1.16). Genes: fadI (NCTC9381_01606, A0A379ADT8), fadA (NCTC9381_05021, A0A379AN48)
  an acyl-CoA + acetyl-CoA = a 3-oxoacyl-CoA + CoA [RHEA:21564]
Member: 3-hydroxyacyl-CoA dehydrogenase (EC 1.1.1.35). Genes: fadJ (NCTC9381_01607, A0A379ACU1)
  a (3S)-3-hydroxyacyl-CoA + NAD(+) = a 3-oxoacyl-CoA + NADH + H(+) [RHEA:22432]
